Phenylalanine metabolism - Mycobacterium florentinum
KEGG pathway mfj00360
Organism: Mycobacterium florentinum (Prokaryotes > Bacteria > Actinomycetota > Mycobacterium)
Projected from a reference pathway through KEGG orthologs, so not all of it need apply to this organism.
Class: Metabolism > Amino acid metabolism

Trans-cinnamate degradation, trans-cinnamate => acetyl-CoA (module M00545, complete in this genome):
1) trans-Cinnamate => cis-3-(3-Carboxyethenyl)-3,5-cyclohexadiene-1,2-diol. trans-Cinnamate + Oxygen + NADH + H+ <=> cis-3-(3-Carboxyethenyl)-3,5-cyclohexadiene-1,2-diol + NAD+ (R06783, EC 1.14.12.19). Catalysed by 3-phenylpropionate/trans-cinnamate dioxygenase ferredoxin reductase component: MFLOJ_05920, MFLOJ_23940.
2) cis-3-(3-Carboxyethenyl)-3,5-cyclohexadiene-1,2-diol => trans-2,3-Dihydroxycinnamate. Reaction R06785. No gene is listed for this step.
3) From the substrate of step 1: trans-Cinnamate => trans-3-Hydroxycinnamate. Reaction R06781. No gene is listed for this step.
4) trans-3-Hydroxycinnamate => trans-2,3-Dihydroxycinnamate. trans-3-Hydroxycinnamate + Oxygen + NADH + H+ <=> trans-2,3-Dihydroxycinnamate + H2O + NAD+ (R06787, EC 1.14.13.127). Catalysed by 3-(3-hydroxy-phenyl)propionate hydroxylase: mhpA_1 (MFLOJ_03380), mhpA_2 (MFLOJ_43000).
5) trans-2,3-Dihydroxycinnamate => 2-Hydroxy-6-ketononatrienedioate. trans-2,3-Dihydroxycinnamate + Oxygen <=> 2-Hydroxy-6-ketononatrienedioate (R06788, EC 1.13.11.16). Catalysed by 2,3-dihydroxyphenylpropionate 1,2-dioxygenase: mhpB_2 (MFLOJ_43010).
6) 2-Hydroxy-6-ketononatrienedioate => 2-Hydroxy-2,4-pentadienoate. 2-Hydroxy-6-ketononatrienedioate + H2O <=> 2-Hydroxy-2,4-pentadienoate + Fumarate (R06789, EC 3.7.1.14). Catalysed by 2-hydroxy-6-oxonona-2,4-dienedioate hydrolase: MFLOJ_42990, MFLOJ_43620.
7) 2-Hydroxy-2,4-pentadienoate => 4-Hydroxy-2-oxopentanoate. 2-Hydroxy-2,4-pentadienoate + H2O <=> 4-Hydroxy-2-oxopentanoate (R02601, EC 4.2.1.80). Catalysed by 2-keto-4-pentenoate hydratase: MFLOJ_23760, MFLOJ_41010.
8) 4-Hydroxy-2-oxopentanoate => Acetaldehyde. Acetaldehyde + Pyruvate <=> 4-Hydroxy-2-oxopentanoate (R00750, EC 4.1.3.39). Catalysed by 4-hydroxy 2-oxovalerate aldolase: MFLOJ_23740, bphI-2 (MFLOJ_41030).
9) Acetaldehyde <=> Acetyl-CoA. Acetaldehyde + CoA + NAD+ <=> Acetyl-CoA + NADH + H+ (R00228, EC 1.2.1.10). Catalysed by acetaldehyde dehydrogenase: MFLOJ_23750, mhpF (MFLOJ_41020).

Further reactions:
2-(1,2-Epoxy-1,2-dihydrophenyl)acetyl-CoA <=> 2-Oxepin-2(3H)-ylideneacetyl-CoA (R09837, EC 5.3.3.18). Catalysed by 2-(1,2-epoxy-1,2-dihydrophenyl)acetyl-CoA isomerase: MFLOJ_50700, MFLOJ_55080, MFLOJ_56280, MFLOJ_57770.
3-Oxo-5,6-dehydrosuberyl-CoA => 5-Carboxy-2-pentenoyl-CoA. 3-Oxo-5,6-dehydrosuberyl-CoA + CoA <=> 5-Carboxy-2-pentenoyl-CoA + Acetyl-CoA (R09839, EC 2.3.1.223). Catalysed by 2-(1,2-epoxy-1,2-dihydrophenyl)acetyl-CoA isomerase: MFLOJ_50700, MFLOJ_55080, MFLOJ_56280, MFLOJ_57770.
5-Carboxy-2-pentenoyl-CoA => (3S)-3-Hydroxyadipyl-CoA. 5-Carboxy-2-pentenoyl-CoA + H2O <=> (3S)-3-Hydroxyadipyl-CoA (R06942, EC 4.2.1.17). Catalysed by enoyl-CoA hydratase: echA12 (MFLOJ_11180), echA17 (MFLOJ_17980), echA8 (MFLOJ_47130), echA14 (MFLOJ_51890), MFLOJ_54860.
(3S)-3-Hydroxyadipyl-CoA => 3-Oxoadipyl-CoA. (3S)-3-Hydroxyadipyl-CoA + NAD+ <=> 3-Oxoadipyl-CoA + NADH + H+ (R06941, EC 1.1.1.157). Catalysed by 3-hydroxybutyryl-CoA dehydrogenase: MFLOJ_21510, fadB2 (MFLOJ_27850).
3-(2,3-Dihydroxyphenyl)propanoate => 2-Hydroxy-6-oxonona-2,4-diene-1,9-dioate. 3-(2,3-Dihydroxyphenyl)propanoate + Oxygen <=> 2-Hydroxy-6-oxonona-2,4-diene-1,9-dioate (R04376, EC 1.13.11.16). Catalysed by 2,3-dihydroxyphenylpropionate 1,2-dioxygenase: mhpB_2.
2-Hydroxy-6-oxonona-2,4-diene-1,9-dioate => Succinate + 2-Hydroxy-2,4-pentadienoate. 2-Hydroxy-2,4-pentadienoate + Succinate <=> 2-Hydroxy-6-oxonona-2,4-diene-1,9-dioate + H2O (R02603, EC 3.7.1.14). Catalysed by 2-hydroxy-6-oxonona-2,4-dienedioate hydrolase: MFLOJ_42990, MFLOJ_43620.
3-(3-Hydroxyphenyl)propanoic acid => 3-(2,3-Dihydroxyphenyl)propanoate. 3-(3-Hydroxyphenyl)propanoic acid + Oxygen + NADH + H+ <=> 3-(2,3-Dihydroxyphenyl)propanoate + H2O + NAD+ (R06786, EC 1.14.13.127). Catalysed by 3-(3-hydroxy-phenyl)propionate hydroxylase: mhpA_1, mhpA_2.
Phenylpropanoate => cis-3-(Carboxy-ethyl)-3,5-cyclo-hexadiene-1,2-diol. Phenylpropanoate + Oxygen + NADH + H+ <=> cis-3-(Carboxy-ethyl)-3,5-cyclo-hexadiene-1,2-diol + NAD+ (R06782, EC 1.14.12.19). Catalysed by 3-phenylpropionate/trans-cinnamate dioxygenase ferredoxin reductase component: MFLOJ_05920, MFLOJ_23940.
Phenylpyruvate <=> L-Phenylalanine. L-Phenylalanine + 2-Oxoglutarate <=> Phenylpyruvate + L-Glutamate (R00694, EC 2.6.1.9). Catalysed by histidinol-phosphate aminotransferase: MFLOJ_00710, hisC (MFLOJ_09970), MFLOJ_25140, pat (MFLOJ_36910).
Phenylacetaldehyde <=> Phenylacetic acid. Phenylacetaldehyde + NAD+ + H2O <=> Phenylacetic acid + NADH + H+ (R02536, EC 1.2.1.39). Catalysed by phenylacetaldehyde dehydrogenase: MFLOJ_04540, MFLOJ_12180, MFLOJ_57860.
2-Phenylacetamide => Phenylacetic acid. 2-Phenylacetamide + H2O <=> Phenylacetic acid + Ammonia (R02540, EC 3.5.1.4). Catalysed by amidase: amiC_1 (MFLOJ_04090), amiC_2 (MFLOJ_16190), amiB2 (MFLOJ_49270), amiA2 (MFLOJ_53670).
L-Phenylalanine => 2-Phenylacetamide. L-Phenylalanine + Oxygen <=> 2-Phenylacetamide + CO2 (R00698, EC 1.11.1.21). Catalysed by catalase-peroxidase: katG2 (MFLOJ_04280).
Phenethylamine <=> Phenylacetaldehyde. Phenethylamine + Oxygen + H2O <=> Phenylacetaldehyde + Ammonia + Hydrogen peroxide (R02613, EC 1.4.3.4). Catalysed by monoamine oxidase: aofH (MFLOJ_20310), MFLOJ_41610, MFLOJ_47730.

Modules complete in this genome:
Trans-cinnamate degradation, trans-cinnamate => acetyl-CoA (M00545)
